# Chloroalkane and chloroalkene degradation - Marinobacterium rhizophilum
KEGG pathway mrz00625
Organism: Marinobacterium rhizophilum (Prokaryotes > Bacteria > other Gammaproteobacteria > Marinobacterium)
Derived from the reference map by orthology, which does not show that the pathway is active here.
Only part of this genome's gene assignments is listed here.
Class: Metabolism > Xenobiotics biodegradation and metabolism

[Reactions]
Formaldehyde => Formate. Formaldehyde + NAD+ + H2O <=> Formate + NADH + H+ (R00604, EC 1.2.1.46). Catalysed by glutathione-independent formaldehyde dehydrogenase: fdhA (KDW95_00585), fdhA (KDW95_13015).
2-Chloroethanol => Chloroacetaldehyde. 2-Chloroethanol + 2 Ferricytochrome c <=> Chloroacetaldehyde + 2 Ferrocytochrome c + 2 H+ (R05285, EC 1.1.2.8). Catalysed by alcohol dehydrogenase (cytochrome c): KDW95_07150.
Chloroacetaldehyde => Chloroacetic acid. Chloroacetaldehyde + NAD+ + H2O <=> Chloroacetic acid + NADH + H+ (R05286, EC 1.2.1.3). Catalysed by aldehyde dehydrogenase (NAD+): KDW95_04655, KDW95_15460, KDW95_20940.
trans-3-Chloro-2-propene-1-ol => trans-3-Chloroallyl aldehyde. trans-3-Chloro-2-propene-1-ol + NAD+ <=> trans-3-Chloroallyl aldehyde + NADH + H+ (R05233, EC 1.1.1.1). Catalysed by S-(hydroxymethyl)glutathione dehydrogenase / alcohol dehydrogenase: KDW95_02860, KDW95_06965.
trans-3-Chloroallyl aldehyde => trans-3-Chloroacrylic acid. trans-3-Chloroallyl aldehyde + H2O <=> trans-3-Chloroacrylic acid + 2 H+ (R05237, EC 1.2.1.3). Catalysed by aldehyde dehydrogenase (NAD+): KDW95_04655, KDW95_15460, KDW95_20940.
cis-3-Chloro-2-propene-1-ol => cis-3-Chloroallyl aldehyde. cis-3-Chloro-2-propene-1-ol + NAD+ <=> cis-3-Chloroallyl aldehyde + NADH + H+ (R05234, EC 1.1.1.1). Catalysed by S-(hydroxymethyl)glutathione dehydrogenase / alcohol dehydrogenase: KDW95_02860, KDW95_06965.
cis-3-Chloroallyl aldehyde => cis-3-Chloroacrylic acid. cis-3-Chloroallyl aldehyde + H2O <=> cis-3-Chloroacrylic acid + 2 H+ (R05238, EC 1.2.1.3). Catalysed by aldehyde dehydrogenase (NAD+): KDW95_04655, KDW95_15460, KDW95_20940.
